Organism: Psittacicella hinzii. Proteins placed by automatic annotation (unreviewed entries).

Sub-pathway: thiamine diphosphate from thiamine phosphate
Step 1 of 1: thiamine-phosphate kinase (EC 2.7.4.16). Genes: thiL (CKF54_03030, A0A3A1Y7Y5), thiL (CKF58_03140, A0A3A1YN72)
  thiamine phosphate + ATP = thiamine diphosphate + ADP [RHEA:15913]

Not placed at a step:
Member: tRNA uracil 4-sulfurtransferase (EC 2.8.1.4). Genes: thiI (CKF54_06700, A0A3A1Y299), thiI (CKF58_00760, A0A3A1YSV3)
  [ThiI sulfur-carrier protein]-S-sulfanyl-L-cysteine + a uridine in tRNA + 2 reduced [2Fe-2S]-[ferredoxin] + ATP + H(+) = [ThiI sulfur-carrier protein]-L-cysteine + a 4-thiouridine in tRNA + 2 oxidized [2Fe-2S]-[ferredoxin] + AMP + diphosphate [RHEA:24176]
  [ThiS sulfur-carrier protein]-C-terminal Gly-Gly-AMP + S-sulfanyl-L-cysteinyl-[cysteine desulfurase] + AH2 = [ThiS sulfur-carrier protein]-C-terminal-Gly-aminoethanethioate + L-cysteinyl-[cysteine desulfurase] + A + AMP + 2 H(+) [RHEA:43340]

Pathway: thiamine diphosphate biosynthesis (cofactor biosynthesis) in Psittacicella hinzii.
